Adenosylcobalamin biosynthesis in Nitrincola lacisaponensis

Class: Cofactor biosynthesis. Proteins placed by automatic annotation (unreviewed entries).

Sub-pathway: adenosylcobalamin from cob(II)yrinate a,c-diamide
Step 2 of 7: corrinoid adenosyltransferase (EC 2.5.1.17). Genes: ADINL_1384 (A0A063Y8T2)
  2 cob(II)alamin + reduced [electron-transfer flavoprotein] + 2 ATP = 2 adenosylcob(III)alamin + 2 triphosphate + oxidized [electron-transfer flavoprotein] + 3 H(+) [RHEA:28671]
  2 cob(II)yrinate a,c diamide + reduced [electron-transfer flavoprotein] + 2 ATP = 2 adenosylcob(III)yrinate a,c-diamide + 2 triphosphate + oxidized [electron-transfer flavoprotein] + 3 H(+) [RHEA:11528]

Sub-pathway: precorrin-2 from uroporphyrinogen III
Step 1 of 1: uroporphyrinogen-III C-methyltransferase (EC 2.1.1.107); precorrin-2 dehydrogenase (EC 1.3.1.76); sirohydrochlorin ferrochelatase (EC 4.99.1.4). Genes: cysG (ADINL_3127, A0A063Y2B8)
  uroporphyrinogen III + 2 S-adenosyl-L-methionine = precorrin-2 + 2 S-adenosyl-L-homocysteine + H(+) [RHEA:32459]
  precorrin-2 + NAD(+) = sirohydrochlorin + NADH + 2 H(+) [RHEA:15613]
  siroheme + 2 H(+) = sirohydrochlorin + Fe(2+) [RHEA:24360]
